Epc2
Organism: Mus musculus (translated from human by orthology)
Identifier: Q8C0I4
Protein name: Enhancer of polycomb homolog 2

Regulation collected from pathway and interaction resources:
Ar (Androgen receptor) regulates transcription of Epc2 [HTRIdb; PMID 20610535]
Foxp3 (Forkhead box protein P3) regulates transcription of Epc2 [HTRIdb; PMID 20554955]
Binding partners, no direction known: Mrgbp [HINT, SPIKE; PMID 15647280, 16230350, 33961781, 17145710]; Ruvbl2 [HINT, SPIKE; PMID 16230350, 33961781, 35271311, 17145710]; Vps72 [HINT, SPIKE; PMID 15647280, 33961781, 17145710]